RNA Polymerase II Transcription Initiation

Organism: Dictyostelium discoideum
Source: Reactome R-DDI-75953; GO: transcription initiation at RNA polymerase II promoter (GO:0006367)

Inferred computationally, by protein orthology, from the curated human pathway; names of forms and residue numbers follow that pathway's proteins.

Parent pathway: RNA Polymerase II Transcription Initiation And Promoter Clearance

Evidence (PubMed): 11784853, 9405375, 7601352, 3667620, 8612591

Steps in order:

Step 1. NTP Binds Active Site of RNA Polymerase II
Reaction: pol II open pre-initiation complex + 2 NTP → Pol II initiation complex
Location: nucleoplasm
Where:
  pol II open pre-initiation complex = complex of TFIIA, GTF2B, RNA Polymerase II (unphosphorylated):TFIIF complex, Open DNA -10 to +2 containing RNA Polymerase II promoter, TFIIE, TFIID, TFIIH
  TFIIA = complex of GTF2A1(1-274), GTF2A2, GTF2A1(275-376)
  RNA Polymerase II (unphosphorylated):TFIIF complex = complex of RNA Polymerase II holoenzyme complex (unphosphorylated), TFIIF
  RNA Polymerase II holoenzyme complex (unphosphorylated) = complex of POLR2K, POLR2B, POLR2H, POLR2L, POLR2C, POLR2J, POLR2F, POLR2A, POLR2D, POLR2G, POLR2I (rpb9), POLR2E
  TFIIF = complex of GTF2F2, GTF2F1
  TFIIE = complex of GTF2E2, gtf2e1-1
  TFIID = complex of tbpA, TAF7, Ghost homologue of TAF8, TAF6, TAF1, TAF2, Ghost homologue of TAF10, TAF12, TAF11, Ghost homologue of TAF15, TAF5, TAF4B (DDB_G0279179), Ghost homologue of TAF3, TAF13, TAF4 (DDB_G0279179), TAF9, taf9
  TFIIH = complex of GTF2H1, GTF2H2, GTF2H5, ERCC2 (repD), GTF2H4, CAK, GTF2H3, ERCC3 (repB)
  CAK = complex of CDK7, MNAT1, cycH
  NTP = nucleoside 5'-triphoshate(4-)
  Pol II initiation complex = complex of template DNA opened from -10 to +2, with first nucleotide base-paired at 5'-end, TFIIA, GTF2B, TFIIE, RNA Polymearse II:NTP:TFIIF complex, TFIID
  RNA Polymearse II:NTP:TFIIF complex = complex of RNA Polymerase II (unphosphorylated):TFIIF complex, NTP, TFIIH
Evidence (PubMed): 9405375
Follows, from another pathway: RNA Polymerase II Promoter Opening: First Transition (in RNA Polymerase II Transcription Initiation And Promoter Clearance)
Leads to: step 2

Step 2. Nucleophillic Attack by 3'-hydroxyl Oxygen of nascent transcript on the Alpha Phosphate of NTP
Reaction: Pol II initiation complex → Pol II Initiation complex with phosphodiester-PPi intermediate
Location: nucleoplasm
Where:
  Pol II Initiation complex with phosphodiester-PPi intermediate = complex of TFIIA, GTF2B, Template DNA hybrid with phosphodiester-PPi intermediate, RNA Polymerase II (unphosphorylated):TFIIF complex, TFIIE, TFIID, TFIIH
Evidence (PubMed): 9405375
Leads to: step 3

Step 3. Newly Formed Phosphodiester Bond Stabilized and PPi Released
Reaction: Pol II Initiation complex with phosphodiester-PPi intermediate → PPi + pol II transcription complex
Location: nucleoplasm
Where:
  pol II transcription complex = complex of TFIIA, GTF2B, RNA Polymerase II (unphosphorylated):TFIIF complex, TFIIE, template DNA with first transcript dinucleotide, opened to +8 position, TFIID, TFIIH
Evidence (PubMed): 9405375
Leads on, in another pathway, to: Abortive initiation after formation of the first phosphodiester bond (in RNA Polymerase II Pre-transcription Events); Unwinding DNA for the nascent transcript (in RNA Polymerase II Promoter Escape); Addition of the third nucleotide on the nascent transcript (in RNA Polymerase II Promoter Escape)

Participating genes (40): DDB_G0279179, TAF12, cdk7, cycH, gtf2a1, gtf2a2, gtf2b, gtf2e1-1, gtf2e2, gtf2f1, gtf2f2, gtf2h1, gtf2h2, gtf2h3, gtf2h4, gtf2h5, mnat1, polr2a, polr2b, polr2c, polr2d, polr2e, polr2f, polr2g, polr2h, polr2j, polr2k, polr2l, repB, repD, rpb9, taf1, taf11, taf13, taf2, taf5, taf6, taf7, taf9, tbpA